Amino acid metabolism > biosynthesis > glutamate family > glutamate-derived amino acids > ornithine > N2-acetylornithine:glutamate acetyltransferase
Erigeron canadensis, MapMan bin assignment (PLAZA 5.0)

Identifier: 4.1.1.1.1.5
Parent bin: Amino acid metabolism > biosynthesis > glutamate family > glutamate-derived amino acids > ornithine

Genes assigned to this bin (1):
- ECA238G4253
